Organism: Sphingomonas ginkgonis. Proteins placed by automatic annotation (unreviewed entries).

Sub-pathway: 5-aminolevulinate from glycine
Step 1 of 1: 5-aminolevulinate synthase (EC 2.3.1.37). Genes: hemA (HMF7854_06570, A0A3R9WPW1)
  succinyl-CoA + glycine + H(+) = 5-aminolevulinate + CO2 + CoA [RHEA:12921]

Sub-pathway: coproporphyrinogen-III from 5-aminolevulinate
Step 1 of 4: porphobilinogen synthase (EC 4.2.1.24). Genes: hemB (HMF7854_05665, A0A3R9WRX8)
  2 5-aminolevulinate = porphobilinogen + 2 H2O + H(+) [RHEA:24064]
Step 2 of 4: hydroxymethylbilane synthase (EC 2.5.1.61). Genes: hemC (HMF7854_02370, A0A429V738)
  4 porphobilinogen + H2O = hydroxymethylbilane + 4 NH4(+) [RHEA:13185]
Step 4 of 4: uroporphyrinogen decarboxylase (EC 4.1.1.37). Genes: hemE (HMF7854_02140, A0A3R9YNZ3)
  uroporphyrinogen III + 4 H(+) = coproporphyrinogen III + 4 CO2 [RHEA:19865]

Sub-pathway: protoporphyrin-IX from protoporphyrinogen-IX
Step 1 of 1. Genes: HMF7854_02135 (A0A429V7A1)
  protoporphyrinogen IX + 3 A = protoporphyrin IX + 3 AH2 [RHEA:62000]

Pathway: protoporphyrin-IX biosynthesis (porphyrin-containing compound metabolism) in Sphingomonas ginkgonis.
